Heme O biosynthesis in Anaeromyxobacter diazotrophicus

Class: Porphyrin-containing compound metabolism. Proteins placed by automatic annotation (unreviewed entries).

Sub-pathway: heme O from protoheme
Step 1 of 1: heme o synthase (EC 2.5.1.141). Genes: ctaB (AMYX_08080, A0A7I9VJ64)
  heme b + (2E,6E)-farnesyl diphosphate + H2O = Fe(II)-heme o + diphosphate [RHEA:28070]
